MapMan bin: Cell division > meiotic recombination > meiotic crossover > RTR Holliday junction dissolution complex > helicase component RecQ4A
Species: Cucumis sativus
Database: MapMan bin assignment (MapMan store resource 536)
Identifier: 13.3.5.3.1
Parent bin: Cell division > meiotic recombination > meiotic crossover > RTR Holliday junction dissolution complex

Genes assigned to this bin (1):
- csav3_3g019190
